Acetoin degradation in Anaerobacillus arseniciselenatis

Class: Ketone degradation. Proteins placed by automatic annotation (unreviewed entries).

Other members. Genes: BKP35_12550 (A0A1S2LF19)
